Organism: Actinidia chinensis
Source: MapMan bin assignment (PLAZA 5.0)

Genes assigned to this bin (1):
- Actinidia08214

MapMan bin: External stimuli response > light > UV-A/blue light > PLP-mediated photoperception > photoreceptor (PLP)
Identifier: 26.1.2.4.1
Parent bin: External stimuli response > light > UV-A/blue light > PLP-mediated photoperception
